Gut microbiome atlas model msp_0541: Chloroalkane and chloroalkene degradation
Organism: unclassified Clostridiales 5 (metagenomic species pangenome msp_0541)
5 reactions.
The model file names no subsystems; reactions are grouped by the subsystem or pathway that their identifiers have in BiGG, VMH, KEGG or MetaCyc, so a group may be only a fragment of its pathway.

1. 1,2-Dichloroethane halidohydrolase, EC 3.8.1.5
   H2O + Dutch liquid ⇌ H+ + Cl- + 2-Chloroethanol  (cytosol)

2. trans-1,3-Dichloropropene chlorohydrolase, EC 3.8.1.5
   H2O + trans-1,3-Dichloropropene ⇌ H+ + Cl- + trans-3-Chloro-2-propene-1-ol  (cytosol)

3. cis-1,3-Dichloropropene chlorohydrolase, EC 3.8.1.5
   H2O + cis-1,3-Dichloropropene ⇌ H+ + Cl- + cis-3-Chloro-2-propene-1-ol  (cytosol)

4. cis-3-Chloro-2-propene-1-ol:NAD+ oxidoreductase, EC 1.1.1.1
   NAD + cis-3-Chloro-2-propene-1-ol ⇌ NADH + H+ + cis-3-Chloroallyl aldehyde  (cytosol)

5. trans-3-Chloro-2-propene-1-ol:NAD+ oxidoreductase, EC 1.1.1.1
   NAD + trans-3-Chloro-2-propene-1-ol ⇌ NADH + H+ + 3-Chloroallyl aldehyde  (cytosol)